A KEGG organism pathway
Organism: Xanthomonas translucens pv. undulosa (Prokaryotes > Bacteria > other Gammaproteobacteria > Xanthomonas)
Genes are placed on KEGG's reference pathway by orthology. The organism may not use every step.

## Reaction sequence 1 (genes listed for only part of it)
Step 1: Chorismate <=> 4-Hydroxybenzoate. 4-Hydroxybenzoate + Pyruvate <=> Chorismate (R01302, EC 4.1.3.40). Catalysed by chorismate lyase / 3-hydroxybenzoate synthase: FD63_18940.
Step 2: 4-Hydroxybenzoate + all-trans-Polyprenyl diphosphate => 4-Hydroxy-3-polyprenylbenzoate. all-trans-Polyprenyl diphosphate + 4-Hydroxybenzoate <=> 4-Hydroxy-3-polyprenylbenzoate + Diphosphate (R05000, EC 2.5.1.39). Catalysed by 4-hydroxybenzoate polyprenyltransferase: ubiA (FD63_01745).
Step 3: 4-Hydroxy-3-polyprenylbenzoate => 2-Polyprenylphenol. Reaction R04985. No gene is listed for this step.
Step 4: 2-Polyprenylphenol => 2-Polyprenyl-6-hydroxyphenol. Reaction R08768. No gene is listed for this step.
Step 5: 2-Polyprenyl-6-hydroxyphenol => 2-Polyprenyl-6-methoxyphenol. 2-Polyprenyl-6-hydroxyphenol + S-Adenosyl-L-methionine <=> 2-Polyprenyl-6-methoxyphenol + S-Adenosyl-L-homocysteine (R08769, EC 2.1.1.222). Catalysed by 2-polyprenyl-6-hydroxyphenyl methylase / 3-demethylubiquinone-9 3-methyltransferase: FD63_07360.
Step 6: 2-Polyprenyl-6-methoxyphenol => 2-Methoxy-6-all-trans-polyprenyl-1,4-benzoquinol. 2-Polyprenyl-6-methoxyphenol + Oxygen <=> 2-Methoxy-6-all-trans-polyprenyl-1,4-benzoquinol + H2O (R12658, EC 1.14.13.-). Catalysed by 2-octaprenyl-6-methoxyphenol hydroxylase: FD63_03485.
Step 7: 2-Methoxy-6-all-trans-polyprenyl-1,4-benzoquinol => 5-Methoxy-2-methyl-3-(all-trans-polyprenyl)benzene-1,4-diol. S-Adenosyl-L-methionine + 2-Methoxy-6-all-trans-polyprenyl-1,4-benzoquinol <=> S-Adenosyl-L-homocysteine + 5-Methoxy-2-methyl-3-(all-trans-polyprenyl)benzene-1,4-diol (R09737, EC 2.1.1.201). Catalysed by demethylmenaquinone methyltransferase / 2-methoxy-6-polyprenyl-1,4-benzoquinol methylase: FD63_03050.
Step 8: 5-Methoxy-2-methyl-3-(all-trans-polyprenyl)benzene-1,4-diol => 3-Demethylubiquinol. 5-Methoxy-2-methyl-3-(all-trans-polyprenyl)benzene-1,4-diol + Reduced acceptor + Oxygen <=> 3-Demethylubiquinol + Acceptor + H2O (R12067, EC 1.14.99.60). Catalysed by 3-demethoxyubiquinol 3-hydroxylase: FD63_03490; 3-demethoxyubiquinol 3-hydroxylase: FD63_17880.
Step 9: 3-Demethylubiquinol => Ubiquinol. S-Adenosyl-L-methionine + 3-Demethylubiquinol <=> S-Adenosyl-L-homocysteine + Ubiquinol (R12657, EC 2.1.1.64). Catalysed by 2-polyprenyl-6-hydroxyphenyl methylase / 3-demethylubiquinone-9 3-methyltransferase: FD63_07360.

## Further reactions
- 1,4-Dihydroxy-2-naphthoyl-CoA => 1,4-Dihydroxy-2-naphthoate. 1,4-Dihydroxy-2-naphthoyl-CoA + H2O <=> 1,4-Dihydroxy-2-naphthoate + CoA (R07262, EC 3.1.2.28). Catalysed by 1,4-dihydroxy-2-naphthoyl-CoA hydrolase: FD63_00945.
- Demethylmenaquinol => Menaquinol. Demethylmenaquinol + S-Adenosyl-L-methionine <=> Menaquinol + S-Adenosyl-L-homocysteine (R09736, EC 2.1.1.163). Catalysed by demethylmenaquinone methyltransferase / 2-methoxy-6-polyprenyl-1,4-benzoquinol methylase: FD63_03050.
- Phylloquinone => Phylloquinol. Phylloquinone + NADH + H+ <=> Phylloquinol + NAD+ (R03816, EC 1.6.5.2). Catalysed by NAD(P)H dehydrogenase (quinone): FD63_14120, FD63_17170.
- Links 2-Polyprenyl-3-methyl-6-methoxy-1,4-benzoquinone and 2-Polyprenyl-3-methyl-5-hydroxy-6-methoxy-1,4-benzoquinone. 2-Polyprenyl-3-methyl-6-methoxy-1,4-benzoquinone + Reduced acceptor + Oxygen <=> 2-Polyprenyl-3-methyl-5-hydroxy-6-methoxy-1,4-benzoquinone + Acceptor + H2O (R08775, EC 1.14.13.-). Catalysed by 3-demethoxyubiquinol 3-hydroxylase: FD63_03490; 3-demethoxyubiquinol 3-hydroxylase: FD63_17880.
- Menaquinone => Menaquinol. Menaquinone + H+ + NADH <=> Menaquinol + NAD+ (R02964, EC 1.6.5.2). Catalysed by NAD(P)H dehydrogenase (quinone): FD63_14120, FD63_17170.
- 3-(4-Hydroxyphenyl)pyruvate => Homogentisate. 3-(4-Hydroxyphenyl)pyruvate + Oxygen <=> Homogentisate + CO2 (R02521, EC 1.13.11.27). Catalysed by 4-hydroxyphenylpyruvate dioxygenase: FD63_18035.
- 2-Polyprenyl-6-methoxyphenol + Oxygen <=> 2-Polyprenyl-6-methoxy-1,4-benzoquinone + H2O (R08773, EC 1.14.13.-). Catalysed by 2-octaprenyl-6-methoxyphenol hydroxylase: FD63_03485.
- 2-Polyprenyl-6-methoxy-1,4-benzoquinone + S-Adenosyl-L-methionine <=> 2-Polyprenyl-3-methyl-6-methoxy-1,4-benzoquinone + S-Adenosyl-L-homocysteine (R08774). Catalysed by demethylmenaquinone methyltransferase / 2-methoxy-6-polyprenyl-1,4-benzoquinol methylase: FD63_03050.

The pathway described above: Ubiquinone and other terpenoid-quinone biosynthesis - Xanthomonas translucens pv. undulosa
KEGG pathway xtn00130
Class: Metabolism > Metabolism of cofactors and vitamins

Ubiquinone (UQ), also called coenzyme Q, and plastoquinone (PQ) are electron carriers in oxidative phosphorylation and photosynthesis, respectively. The quinoid nucleus of ubiquinone is derived from the shikimate pathway; 4-hydroxybenzoate is directly formed from chorismate in bacteria, while it can be formed from either chorismate or tyrosine in yeast. The following biosynthesis of terpenoid moiety involves reactions of prenylation, decarboxylation, and three hydroxylations alternating with three methylations. The order of these reactions are somewhat different between bacteria and yeast. Phylloquinone (vitamin K1), menaquinone (vitamin K2), and tocopherol (vitamin E) are fat-soluble vitamins. Phylloquinone is a compound present in all photosynthetic plants serving as a cofactor for photosystem I-mediated electron transport. Menaquinone is an obligatory component of the electron-transfer pathway in bacteria.
